One subsystem of EMBL GEMs Terrimonas ferruginea DSM 30193, a genome-scale metabolic model of Terrimonas ferruginea DSM 30193: 10 reactions and 13 genes.
The model file names no subsystems; reactions are grouped by the subsystem or pathway that their identifiers have in BiGG, VMH, KEGG or MetaCyc, so a group may be only a fragment of its pathway.

reaction | equation | compartment | EC | gene rule | PMID
D-serine dehydrogenase | Nicotinamide adenine dinucleotide phosphate + D-Serine <-> 2-Aminomalonate semialdehyde + H+ + Nicotinamide adenine dinucleotide phosphate - reduced | cytosol | - | WP_038008630.1 | -
L-serine dehydrogenase | Nicotinamide adenine dinucleotide phosphate + L-Serine <-> 2-Aminomalonate semialdehyde + H+ + Nicotinamide adenine dinucleotide phosphate - reduced | cytosol | 1.1.1.276 | WP_028787224.1 or WP_038008630.1 | -
Glycerate kinase | ATP + (R)-Glycerate -> D-Glycerate 2-phosphate + ADP + H+ | cytosol | 2.7.1.31 | WP_051267982.1 | -
Phosphoglycerate dehydrogenase | 3-Phospho-D-glycerate + Nicotinamide adenine dinucleotide -> 3-Phosphohydroxypyruvate + H+ + Nicotinamide adenine dinucleotide - reduced | cytosol | 1.1.1.95 | WP_028786537.1 or WP_028786939.1 or WP_028786956.1 | -
Phosphoserine transaminase | 3-Phosphohydroxypyruvate + L-Glutamate -> 2-Oxoglutarate + O-Phospho-L-serine | cytosol | 2.6.1.52 | WP_028787262.1 | -
Phosphoserine phosphatase (L-serine) | H2O + O-Phospho-L-serine -> Phosphate + L-Serine | cytosol | 3.1.3.3 | WP_028789048.1 or WP_038008636.1 | -
Glycine hydroxymethyltransferase, reversible | L-Serine + 5,6,7,8-Tetrahydrofolate <-> Glycine + H2O + 5,10-Methylenetetrahydrofolate | cytosol | 2.1.2.1 | WP_028787959.1 | -
Glycine C-acetyltransferase | Acetyl-CoA + Glycine <-> L-2-Amino-3-oxobutanoate + Coenzyme A | cytosol | 2.3.1.37 | WP_028788274.1 or WP_028788583.1 | -
L-serine deaminase | L-Serine -> Ammonium + Pyruvate | cytosol | 4.3.1.19 | WP_038008878.1 | -
D-serine deaminase | D-Serine -> Ammonium + Pyruvate | cytosol | 4.3.1.18 | WP_038008878.1 | -

Subsystem: Glycine and Serine Metabolism